Non-homologous end-joining - Actinoalloteichus hoggarensis
KEGG pathway ahg03450
Organism: Actinoalloteichus hoggarensis (Prokaryotes > Bacteria > Actinomycetota > Actinoalloteichus)
Projected from a reference pathway through KEGG orthologs, so not all of it need apply to this organism.
Class: Genetic Information Processing > Replication and repair

Genes
- ykoV (AHOG_23985): putative DNA repair protein YkoV [K10979]
- AHOG_20405: Putative DNA ligase-like protein [K01971; EC 6.5.1.1]
- ykoU1 (AHOG_12440): putative ATP-dependent DNA ligase YkoU [K01971; EC 6.5.1.1]
